Organism: Accipiter nisus. Proteins placed by automatic annotation (unreviewed entries).

Sub-pathway: AMP from adenine
Step 1 of 1: adenine phosphoribosyltransferase (EC 2.4.2.7). Genes: ENSANIG00000012154.1 (A0A8B9N5N4)
  AMP + diphosphate = 5-phospho-alpha-D-ribose 1-diphosphate + adenine [RHEA:16609]

Sub-pathway: AMP from adenosine
Step 1 of 1: adenosine kinase (EC 2.7.1.20). Genes: ENSANIG00000008163.1 (A0A8B9MSS9)
  adenosine + ATP = AMP + ADP + H(+) [RHEA:20824]

Pathway: AMP biosynthesis via salvage pathway (purine metabolism) in Accipiter nisus.
